Organism: Geobacter sulfurreducens PCA. Proteins placed by automatic annotation (unreviewed entries).

Sub-pathway: pyridoxine 5'-phosphate from D-erythrose 4-phosphate
Step 4 of 5: 4-hydroxythreonine-4-phosphate dehydrogenase (EC 1.1.1.262). Genes: pdxA (GSU0115, Q3V8D3)
  4-(phosphooxy)-L-threonine + NAD(+) = 3-amino-2-oxopropyl phosphate + CO2 + NADH [RHEA:32275]

Pathway: pyridoxine 5'-phosphate biosynthesis (cofactor biosynthesis) in Geobacter sulfurreducens PCA.
